Protein biosynthesis > mRNA quality control > NGD No-Go Decay > peptidyl-tRNA hydrolase (VMS1)
Oryza sativa Kitaake, MapMan bin assignment (PLAZA 5.0)

Identifier: 17.3.3.3
Parent bin: Protein biosynthesis > mRNA quality control > NGD No-Go Decay

Genes assigned to this bin (1):
- OsKitaake04g232800
